AMP biosynthesis via salvage pathway in Arsukibacterium tuosuense

Class: Purine metabolism. Proteins placed by automatic annotation (unreviewed entries).

Sub-pathway: AMP from ADP
Step 1 of 1: adenylate kinase (EC 2.7.4.3). Genes: adk (SAMN06297280_2843, A0A285J4T7)
  AMP + ATP = 2 ADP [RHEA:12973]

Sub-pathway: AMP from adenine
Step 1 of 1: adenine phosphoribosyltransferase (EC 2.4.2.7). Genes: apt (SAMN06297280_2837, A0A285J865)
  AMP + diphosphate = 5-phospho-alpha-D-ribose 1-diphosphate + adenine [RHEA:16609]
